EMBL GEMs Chitinophaga rupis DSM 21039: Glutamate metabolism
Organism: Chitinophaga rupis DSM 21039
6 reactions and 6 genes.
The model file names no subsystems; reactions are grouped by the subsystem or pathway that their identifiers have in BiGG, VMH, KEGG or MetaCyc, so a group may be only a fragment of its pathway.

1. Glutaminase (GLUNpp), EC 6.3.5.5
   L-Glutamine + H2O -> L-Glutamate + Ammonium  (periplasm)
   Genes: WP_089906515.1

2. Glutamine synthetase (GLNS), EC 6.3.1.2
   ATP + L-Glutamate + Ammonium -> ADP + L-Glutamine + H+ + Phosphate  (cytosol)
   Genes: WP_089918463.1

3. Glutaminase (GLUN), EC 6.3.5.5
   L-Glutamine + H2O -> L-Glutamate + Ammonium  (cytosol)
   Genes: WP_089906166.1

4. Glutamate dehydrogenase  NAD (GLUDxi), EC 1.4.1.4
   L-Glutamate + H2O + Nicotinamide adenine dinucleotide -> 2-Oxoglutarate + H+ + Nicotinamide adenine dinucleotide - reduced + Ammonium  (cytosol)
   Genes: WP_089918225.1

5. Glutamate dehydrogenase (NADP) (GLUDy), EC 1.4.1.4
   L-Glutamate + H2O + Nicotinamide adenine dinucleotide phosphate <-> 2-Oxoglutarate + H+ + Nicotinamide adenine dinucleotide phosphate - reduced + Ammonium  (cytosol)
   Genes: WP_089918225.1

6. Glutamate synthase (NADPH) (GLUSy), EC 1.4.1.13
   2-Oxoglutarate + L-Glutamine + H+ + Nicotinamide adenine dinucleotide phosphate - reduced -> 2 L-Glutamate + Nicotinamide adenine dinucleotide phosphate  (cytosol)
   Genes: WP_089906935.1 and WP_089908360.1